Organism: Zunongwangia profunda SM-A87, genome GCF_000023465.1 (Bacteroidota); 8 of 46 orthologous groups of one pathway present.

- Cas3, CRISPR-Cas type I system-associated endonuclease/helicase Cas3 (COG1203): ZPR_RS07285 (WP_013071007.1, 808 aa)
- Cas2, CRISPR/Cas system-associated endoribonuclease Cas2 (COG1343): ZPR_RS07300 (WP_013071010.1, 96 aa)
- Cas4, CRISPR/Cas system-associated exonuclease Cas4, RecB family (COG1468): ZPR_RS07305 (WP_041578762.1, 191 aa)
- Cas1, CRISPR-Cas system-associated integrase Cas1 (COG1518): ZPR_RS07295 (WP_041578761.1, 332 aa), ZPR_RS20925 (WP_013073785.1, 298 aa)
- Cas5, CRISPR/Cas system-associated protein Cas5, RAMP superfamily (COG1688): ZPR_RS22470 (WP_013071006.1, 266 aa)
- Cas9, CRISPR-Cas system type-II protein Cas9 (COG3513): ZPR_RS20920 (WP_013073784.1, 1388 aa)
- Cas7, CRISPR-Cas system type I effector complex subunit Cas7,  RAMP superfamily (COG3649): ZPR_RS07275 (WP_013071005.1, 337 aa)
- Cas8b1, CRISPR-Cas system type I-B effector complex large subunit Cas8b1 (COG5938): ZPR_RS07270 (WP_013071004.1, 669 aa)
Not found in this genome: Csm5 (COG1332), Cmr4 (COG1336), Csm3 (COG1337), Cas10 (COG1353), Cmr1 (COG1367), Csm2 (COG1421), Csx1 (COG1517), Csm4 (COG1567), Cas6 (COG1583), Cmr6 (COG1604), Cmr3 (COG1769), Cas7 (COG1857), Cas3 (COG2254), Cmr5 (COG3337), Csa3 (COG3415), Csm6 (COG4006), Cas4 (COG4343), Cas6a (COG5551), Cas10d (COG5930), Cas12a (COG5931), Cas3f (COG5932), Cas5f (COG5933), Cas6e (COG5934), Cas6f (COG5935), Cas7f (COG5936), Cas8a4 (COG5937), Cas8b2 (COG5939), Cas8b3 (COG5940), Cas8c (COG5941), Cas8e (COG5942), Cas8f (COG5943), Cas8g1 (COG5944), Csb1gr7 (COG5945), Csb5gr5 (COG5946), Csc1gr5 (COG5947), Csc2gr7 (COG5948), Cse2gr11 (COG5949), Csx10gr5 (COG5950)

Pathway or system: CRISPR-Cas system.
